A KEGG organism pathway
Organism: Chlorocebus sabaeus (green monkey) (Eukaryotes > Animals > Mammals > Primates)
Genes are placed on KEGG's reference pathway by orthology. The organism may not use every step.

Interactions and regulation (reference wiring, genes placed by orthology):
  L-Glutamate activates GRM2/GRM3.
  GRM2/GRM3 activates GNAI3/GNAI1/GNAI2.
  GNAI3/GNAI1/GNAI2 inhibits ADCY5.
  ADCY5 activates 3',5'-Cyclic AMP.
  3',5'-Cyclic AMP activates PRKACG/PRKACB/PRKACA.
  Dopamine activates DRD1 and DRD2.
  DRD2 activates GNAI3/GNAI1/GNAI2.
  DRD1 activates GNAS/103243499 [GNAS].
  GNAS/103243499 [GNAS] activates ADCY5.
  Cocaine (USP) inhibits SLC6A3.
  PRKACG/PRKACB/PRKACA activates CREB1 group (CREB1, ATF2, ATF4, CREB3, CREB3L4, CREB3L2, CREB3L3, CREB3L1, CREB5, ATF6B).
  CREB1 group induces expression of PDYN and BDNF.
  GPSM1 inhibits GNAI3/GNAI1/GNAI2.
  RGS9 inhibits GNAI3/GNAI1/GNAI2.
  GRIN1 group (GRIN1, GRIN2A, GRIN2B, GRIN2C, GRIN2D, GRIN3A, GRIN3B) binds DLG4.
  CDK5R1 binds CDK5.
  CDK5 activates DLG4 and PPP1R1B by phosphorylation.
  PPP1R1B inhibits PRKACG/PRKACB/PRKACA.
  The complex of JUN + FOSB induces expression of GRIA2, NFKB1/RELA and CDK5.

Genes:
  MAOA (103231841): monoamine oxidase [K00274; EC 1.4.3.4]
  MAOB (103231842): monoamine oxidase [K00274; EC 1.4.3.4]
  TH (103238895): tyrosine hydroxylase [K00501; EC 1.14.16.2]
  DDC (103226076): dopa decarboxylase [K01593; EC 4.1.1.28, 4.1.1.105]
  CDK5 (103227238): cyclin dependent kinase 5 [K02090; EC 2.7.11.22]
  NFKB1 (103236047): nuclear factor kappa [K02580]
  DRD1 (103245015): dopamine receptor D1 [K04144]
  DRD2 (103248489): dopamine receptor D2 [K04145]
  PRKACG (103219549): protein kinase cAMP-activated catalytic subunit gamma [K04345; EC 2.7.11.11]
  PRKACB (103224540): protein kinase cAMP-activated catalytic subunit beta [K04345; EC 2.7.11.11]
  PRKACA (103234377): cAMP-dependent protein kinase catalytic subunit alpha-like [K04345; EC 2.7.11.11]
  BDNF (103238537): brain derived neurotrophic factor [K04355]
  ATF4 (103223345): activating transcription factor 4 [K04374]
  JUN (103224726): Jun proto-oncogene, AP-1 transcription factor subunit [K04448]
  ATF2 (103217363): activating transcription factor 2 [K04450]
  GRM2 (103227697): glutamate metabotropic receptor 2 [K04605]
  GRM3 (103226618): glutamate metabotropic receptor 3 [K04606]
  GNAI3 (103224284): G protein subunit alpha i3 [K04630]
  GNAI1 (103226652): G protein subunit alpha i1 [K04630]
  GNAI2 (103227664): G protein subunit alpha i2 [K04630]
  103243499: neuroendocrine secretory protein 55 [K04632]
  GNAS (103243509): GNAS complex locus [K04632]
  RELA (103227364): RELA proto-oncogene, NF-kB subunit [K04735]
  SLC6A3 (103214932): solute carrier family 6 member 3 [K05036]
  GRIA2 (103236440): glutamate ionotropic receptor AMPA type subunit 2 [K05198]
  GRIN1 (103239575): glutamate ionotropic receptor NMDA type subunit 1 [K05208]
  GRIN2A (103228072): glutamate ionotropic receptor NMDA type subunit 2A [K05209]
  GRIN2B (103218664): glutamate ionotropic receptor NMDA type subunit 2B [K05210]
  GRIN2C (103243074): glutamate ionotropic receptor NMDA type subunit 2C [K05211]
  GRIN2D (103234973): glutamate ionotropic receptor NMDA type subunit 2D [K05212]
  GRIN3A (103219109): glutamate ionotropic receptor NMDA type subunit 3A [K05213]
  GRIN3B (103233589): glutamate ionotropic receptor NMDA type subunit 3B [K05214]
  CREB1 (103217717): cAMP responsive element binding protein 1 [K05870]
  ADCY5 (103228169): adenylate cyclase 5 [K08045; EC 4.6.1.1]
  SLC18A1 (103215416): solute carrier family 18 member A1 [K08155]
  SLC18A2 (103216582): solute carrier family 18 member A2 [K08155]
  FOSB (103234863): FosB proto-oncogene, AP-1 transcription factor subunit [K09029]
  CREB5 (103226299): cAMP responsive element binding protein 5 [K09047]
  CREB3 (103219209): cAMP responsive element binding protein 3 [K09048]
  CREB3L4 (103223942): cAMP responsive element binding protein 3 like 4 [K09048]
  CREB3L2 (103226974): cAMP responsive element binding protein 3 like 2 [K09048]
  CREB3L3 (103233716): cAMP responsive element binding protein 3 like 3 [K09048]
  CREB3L1 (103236571): cAMP responsive element binding protein 3 like 1 [K09048]
  ATF6B (103221718): activating transcription factor 6 beta [K09049]
  CDK5R1 (103242698): cyclin dependent kinase 5 regulatory subunit 1 [K11716]
  DLG4 (103242276): discs large MAGUK scaffold protein 4 [K11828]
  RGS9 (103243179): regulator of G-protein signaling 9 [K13765]
  PPP1R1B (103243539): protein phosphatase 1 regulatory inhibitor subunit 1B [K15494]
  GPSM1 (103239632): G-protein signaling modulator 1 [K15839]
  PDYN (103215721): prodynorphin [K15840]

Name of this pathway: Cocaine addiction - Chlorocebus sabaeus (green monkey)
KEGG pathway csab05030
Class: Human Diseases > Substance dependence

Drug addiction is a chronic, relapsing disorder in which compulsive drug-seeking and drug-taking behavior persists despite serious negative consequences.There is strong evidence that the dopaminergic system that projects from the ventral tegmental area (VTA) of the midbrain to the nucleus accumbens (NAc), and to other forebrain sites, is the major substrate of reward and reinforcement for both natural rewards and addictive drugs. Cocaine binds strongly to the dopamine-reuptake transporter, preventing the reuptake of dopamine into the nerve terminal. Because of this blocking effect, dopamine remains at high concentrations in the synapse and continues to affect adjacent neurons, producing the characteristic cocaine "high." Activated D1 receptor activates the PKA signaling pathway, and this pathway plays a critical role in mediating the behavioral responses to cocaine administration. Cocaine-induced neuroadaptations, including dopamine depletion, may underlie craving and hedonic dysregulation.
